# Photosynthesis > photophosphorylation > chlororespiration > NADH dehydrogenase-like (NDH) complex > subcomplex B > component PnsB3/NDF4

Organism: Eucalyptus grandis
Source: MapMan bin assignment (PLAZA 5.0)

Genes assigned to this bin (1):
- LOC104449901 (photosynthetic NDH subunit of subcomplex B 3, chloroplastic)

Identifier: 1.1.8.1.3.3
Parent bin: Photosynthesis > photophosphorylation > chlororespiration > NADH dehydrogenase-like (NDH) complex > subcomplex B
